Lysosome - Trachemys scripta elegans (red-eared slider)
KEGG pathway tst04142
Organism: Trachemys scripta elegans (red-eared slider) (Eukaryotes > Animals > Reptiles > Testudines)
Genes are placed on KEGG's reference pathway by orthology. The organism may not use every step.
Class: Cellular Processes > Transport and catabolism

Lysosomes are membrane-delimited organelles in animal cells serving as the cell's main digestive compartment to which all sorts of macromolecules are delivered for degradation. They contain more than 40 hydrolases in an acidic environment (pH of about 5). After synthesis in the ER, lysosomal enzymes are decorated with mannose-6-phosphate residues, which are recognized by mannose-6-phosphate receptors in the trans-Golgi network. They are packaged into clathrin-coated vesicles and are transported to late endosomes. Substances for digestion are acquired by the lysosomes via a series of processes including endocytosis, phagocytosis, and autophagy.

## Genes
  PIKFYVE (117885001): 1-phosphatidylinositol 3-phosphate 5-kinase [K00921; EC 2.7.1.150]
  LIPA (117880180): lysosomal acid lipase/cholesteryl ester hydrolase [K01052; EC 3.1.1.13]
  117880998: lysosomal acid lipase/cholesteryl ester hydrolase-like [K01052; EC 3.1.1.13]
  117881010: lysosomal acid lipase/cholesteryl ester hydrolase-like isoform X1 [K01052; EC 3.1.1.13]
  PPT1 (117868378): palmitoyl-protein thioesterase 1 [K01074; EC 3.1.2.22]
  NAGPA (117883768): N-acetylglucosamine-1-phosphodiester alpha-N-acetylglucosaminidase [K01125; EC 3.1.4.45]
  GALNS (117886379): N-acetylgalactosamine-6-sulfatase [K01132; EC 3.1.6.4]
  ARSA (117873795): arylsulfatase A [K01134; EC 3.1.6.8]
  ARSB (117879473): arylsulfatase B [K01135; EC 3.1.6.12]
  IDS (117883182): iduronate 2-sulfatase isoform X1 [K01136; EC 3.1.6.13]
  GNS (117877473): N-acetylglucosamine-6-sulfatase [K01137; EC 3.1.6.14]
  DNASE2B (117882029): deoxyribonuclease-2-beta [K01158; EC 3.1.22.1]
  GLA (117883011): alpha-galactosidase A isoform X1 [K01189; EC 3.2.1.22]
  MANBA (117877587): beta-mannosidase isoform X1 [K01192; EC 3.2.1.25]
  GUSB (117867506): beta-glucuronidase [K01195; EC 3.2.1.31]
  HYAL4 (117867584): hyaluronidase-4 [K01197; EC 3.2.1.35]
  SPAM1 (117867976): hyaluronidase PH-20 [K01197; EC 3.2.1.35]
  117868042: hyaluronidase-1-like [K01197; EC 3.2.1.35]
  HYAL3 (117880336): hyaluronidase-3 isoform X1 [K01197; EC 3.2.1.35]
  HYAL2 (117880389): hyaluronidase-2 [K01197; EC 3.2.1.35]
  HYAL1 (117880552): hyaluronidase-1 [K01197; EC 3.2.1.35]
  117880875: hyaluronidase-4-like isoform X1 [K01197; EC 3.2.1.35]
  GBA1 (117888971): lysosomal acid glucosylceramidase [K01201; EC 3.2.1.45]
  GALC (117876698): galactocerebrosidase isoform X1 [K01202; EC 3.2.1.46]
  NAGA (117879763): alpha-N-acetylgalactosaminidase [K01204; EC 3.2.1.49]
  117884012: alpha-N-acetylgalactosaminidase-like isoform X1 [K01204; EC 3.2.1.49]
  NAGLU (117870628): alpha-N-acetylglucosaminidase [K01205; EC 3.2.1.50]
  FUCA1 (117868323): tissue alpha-L-fucosidase [K01206; EC 3.2.1.51]
  FUCA2 (117874872): plasma alpha-L-fucosidase [K01206; EC 3.2.1.51]
  IDUA (117879513): alpha-L-iduronidase [K01217; EC 3.2.1.76]
  CTSC (117871234): dipeptidyl peptidase 1 [K01275; EC 3.4.14.1]
  TPP1 (117871333): tripeptidyl-peptidase 1 isoform X1 [K01279; EC 3.4.14.9]
  117868777: duodenase-1-like [K01319; EC 3.4.21.20]
  117869080: cathepsin G-like [K01319; EC 3.4.21.20]
  117869107: granzyme G-like isoform X1 [K01319; EC 3.4.21.20]
  CTSB (117875405): cathepsin B [K01363; EC 3.4.22.1]
  117868829: cathepsin L1-like [K01365; EC 3.4.22.15]
  CTSL (117879296): cathepsin L1 isoform X1 [K01365; EC 3.4.22.15]
  CTSH (117884141): pro-cathepsin H [K01366; EC 3.4.22.16]
  117869840: cathepsin S-like [K01368; EC 3.4.22.27]
  LGMN (117876730): legumain [K01369; EC 3.4.22.34]
  117869790: cathepsin K-like [K01371; EC 3.4.22.38]
  117880200: cathepsin F-like [K01373; EC 3.4.22.41]
  CTSO (117877894): cathepsin O [K01374; EC 3.4.22.42]
  CTSD (117877316): cathepsin D [K01379; EC 3.4.23.5]
  CTSE (117876457): cathepsin E [K01382; EC 3.4.23.34]
  117877791: cathepsin E-like [K01382; EC 3.4.23.34]
  AGA (117878229): N(4)-(beta-N-acetylglucosaminyl)-L-asparaginase [K01444; EC 3.5.1.26]
  SGSH (117887342): N-sulphoglucosamine sulphohydrolase [K01565; EC 3.10.1.1]
  ATP6V1H (117873485): V-type proton ATPase subunit H isoform X1 [K02144]
  117869553: V-type proton ATPase catalytic subunit A-like [K02145; EC 7.1.2.2]
  ATP6V1A (117886381): V-type proton ATPase catalytic subunit A [K02145; EC 7.1.2.2]
  ATP6V0D2 (117873631): V-type H+-transporting ATPase subunit d [K02146]
  ATP6V0D1 (117886528): V-type H+-transporting ATPase subunit d [K02146]
  ATP6V1B2 (117872994): V-type proton ATPase subunit B, brain isoform [K02147]
  ATP6V1B1 (117878418): V-type proton ATPase subunit B, kidney isoform [K02147]
  ATP6V1C1 (117873729): V-type proton ATPase subunit C 1 [K02148]
  ATP6V1C2 (117875304): V-type proton ATPase subunit C 2 isoform X1 [K02148]
  ATP6V1D (117876886): V-type proton ATPase subunit D [K02149]
  ATP6V1E1 (117882696): V-type proton ATPase subunit E 1 [K02150]
  ATP6V1G1 (117867133): V-type proton ATPase subunit G 1 [K02152]
  ATP6V1G3 (117882291): V-type proton ATPase subunit G 3 [K02152]
  117880219: V-type H+-transporting ATPase subunit e [K02153]
  ATP6V0E1 (117881918): V-type H+-transporting ATPase subunit e [K02153]
  ATP6V0A1 (117869391): V-type H+-transporting ATPase subunit a [K02154]
  TCIRG1 (117872854): V-type H+-transporting ATPase subunit a [K02154]
  ATP6V0A4 (117881618): V-type H+-transporting ATPase subunit a [K02154]
  ATP6V0A2 (117887881): V-type H+-transporting ATPase subunit a [K02154]
  ATP6V0C (117884077): V-type H+-transporting ATPase 16kDa proteolipid subunit [K02155]
  ATP6V0B (117881650): V-type H+-transporting ATPase 21kDa proteolipid subunit [K03661]
  117886747: V-type H+-transporting ATPase 21kDa proteolipid subunit [K03661]
  117876240: V-type H+-transporting ATPase S1 subunit [K03662]
  LAMTOR3 (117877772): ragulator complex protein LAMTOR3 [K04370]
  CLTA (117879020): clathrin light chain A isoform X1 [K04644]
  CLTB (117881503): clathrin light chain B [K04645]
  CLTC (117867333): clathrin heavy chain 1 isoform X1 [K04646]
  CLTCL1 (117887929): clathrin heavy chain 2 isoform X1 [K04646]
  MCOLN1 (117889433): mucolipin 1 [K04992]
  MCOLN2 (117882026): mucolipin 2 [K04993]
  MCOLN3 (117881594): mucolipin 3 [K04994]
  CLCN7 (117883674): chloride channel 7 [K05016]
  TLR3 (117877618): toll-like receptor 3 [K05401]
  TLR7 (117869894): toll-like receptor 7 [K05404]
  ABCA2 (117867162): ATP-binding cassette sub-family A member 2 isoform X1 [K05642]
  ABCA5 (117887343): ATP-binding cassette sub-family A member 5 [K05648]
  ABCB9 (117888097): ATP-binding cassette sub-family B member 9 isoform X1 [K05656]
  PLA2G15 (117886427): phospholipase A2 group XV [K06129; EC 3.1.1.5]
  117884951: tetraspanin-7-like [K06497]
  CD63 (117889088): CD63 antigen [K06497]
  LAMP1 (117870778): lysosome-associated membrane glycoprotein 1 [K06528]
  LAMP2 (117882350): lysosome-associated membrane glycoprotein 2 isoform X1 [K06528]
  CD164 (117875040): sialomucin core protein 24 [K06546]
  LAMP3 (117883344): lysosome-associated membrane glycoprotein 3 isoform X1 [K06562]
  IGF2R (117874787): cation-independent mannose-6-phosphate receptor [K06564]
  MTOR (117867798): serine/threonine-protein kinase mTOR isoform X1 [K07203; EC 2.7.11.1]
  RPTOR (117887235): regulatory-associated protein of mTOR isoform X1 [K07204]
  RAB7A (117880454): ras-related protein Rab-7a [K07897; EC 3.6.5.2]
  ARL8A (117875965): ADP-ribosylation factor-like protein 8A [K07955]
  117876132: ADP-ribosylation factor-like protein 8B [K07955]
  ARL8B (117879884): ADP-ribosylation factor-like protein 8B isoform X1 [K07955]
  SLC2A6 (117867149): solute carrier family 2, facilitated glucose transporter member 6 [K08144]
  GNPTAB (117881499): N-acetylglucosamine-1-phosphotransferase subunits alpha/beta isoform X1 [K08239; EC 2.7.8.17]
  MLST8 (117883816): target of rapamycin complex subunit LST8 [K08266]
  BLOC1S4 (117873273): biogenesis of lysosome-related organelles complex 1 subunit 4 isoform X1 [K08366]
  STX17 (117872692): syntaxin-17 [K08491]
  SNAP29 (117888038): synaptosomal-associated protein 29 [K08509]
  VAMP8 (117872829): vesicle-associated membrane protein 8 [K08512]
  VAMP7 (117882673): vesicle-associated membrane protein 7 isoform X1 [K08515]
  CTSZ (117885662): cathepsin Z [K08568; EC 3.4.18.1]
  117880003: LOW QUALITY PROTEIN: cathepsin W-like [K08569; EC 3.4.22.-]
  MITF (117880227): microphthalmia-associated transcription factor [K09455]
  GNPTG (117883654): N-acetylglucosamine-1-phosphate transferase, gamma subunit [K10087]
  M6PR (117885005): cation-dependent mannose-6-phosphate receptor [K10089]
  TLR8 (117869858): toll-like receptor 8 [K10170]
  117869869: toll-like receptor 8 [K10170]
  117869883: toll-like receptor 8 [K10170]
  HGSNAT (117877943): heparan-alpha-glucosaminide N-acetyltransferase isoform X1 [K10532; EC 2.3.1.78]
  TELO2 (117884097): telomere length regulation protein TEL2 homolog isoform X1 [K11137]
  AP2A2 (117877325): AP-2 complex subunit alpha-2 isoform X1 [K11824]
  AP2B1 (117867652): AP-2 complex subunit beta isoform X1 [K11825]
  AP2M1 (117882669): AP-2 complex subunit mu isoform X1 [K11826]
  AP2S1 (117889144): AP-2 complex subunit sigma [K11827]
  SLC17A5 (117875174): sialin isoform X1 [K12301]
  ENTPD4 (117872955): ectonucleoside triphosphate diphosphohydrolase 4 isoform X1 [K12305; EC 3.6.1.6]
  MFSD8 (117877748): major facilitator superfamily domain-containing protein 8 isoform X1 [K12307]
  117883222: major facilitator superfamily domain-containing protein 8-like isoform X1 [K12307]
  GLB1 (117872518): beta-galactosidase [K12309; EC 3.2.1.23]
  CTBS (117881770): di-N-acetylchitobiase [K12310; EC 3.2.1.-]
  MAN2B1 (117888619): lysosomal alpha-mannosidase [K12311; EC 3.2.1.24]
  117883591: lysosomal alpha-glucosidase-like [K12316; EC 3.2.1.20]
  GAA (117887707): lysosomal alpha-glucosidase isoform X1 [K12316; EC 3.2.1.20]
  SLC11A1 (117885125): natural resistance-associated macrophage protein 1 isoform X1 [K12347]
  ASAH1 (117877806): acid ceramidase [K12348; EC 3.5.1.23]
  CLN6 (117883974): ceroid-lipofuscinosis neuronal protein 6 [K12359]
  117875251: protein CLN8-like [K12360]
  117875252: protein CLN8-like [K12360]
  117875253: protein CLN8-like [K12360]
  117875254: protein CLN8-like [K12360]
  117875656: protein CLN8-like [K12360]
  HEXB (117879480): beta-hexosaminidase subunit beta isoform X1 [K12373; EC 3.2.1.52]
  HEXA (117883745): beta-hexosaminidase subunit alpha [K12373; EC 3.2.1.52]
  117879787: prosaposin-like isoform X1 [K12382]
  117880967: prosaposin-like isoform X1 [K12382]
  GM2A (117881661): ganglioside GM2 activator [K12383]
  SCARB2 (117877683): lysosome membrane protein 2 [K12384]
  NPC1 (117873413): NPC intracellular cholesterol transporter 1 [K12385]
  CTNS (117867552): cystinosin [K12386]
  LAPTM5 (117868309): lysosomal-associated transmembrane protein [K12387]
  LAPTM4B (117873690): lysosomal-associated transmembrane protein [K12387]
  LAPTM4A (117875330): lysosomal-associated transmembrane protein [K12387]
  SORT1 (117876058): sortilin [K12388]
  CLN5 (117870880): ceroid-lipofuscinosis neuronal protein 5 [K12390]
  AP1G1 (117886503): AP-1 complex subunit gamma-1 isoform X1 [K12391]
  AP1B1 (117887963): AP-1 complex subunit beta-1 isoform X1 [K12392]
  AP1M1 (117868862): AP-1 complex subunit mu-1 [K12393]
  AP1S2 (117869463): AP-1 complex subunit sigma-2 isoform X1 [K12394]
  AP1S3 (117883151): AP-1 complex subunit sigma-3 [K12395]
  AP3D1 (117869017): AP-3 complex subunit delta-1 isoform X1 [K12396]
  AP3B1 (117878980): AP-3 complex subunit beta-1 isoform X1 [K12397]
  117883986: LOW QUALITY PROTEIN: AP-3 complex subunit beta-2-like [K12397]
  AP3M2 (117873051): AP-3 complex subunit mu-2 [K12398]
  AP3M1 (117879933): AP-3 complex subunit mu-1 isoform X1 [K12398]
  AP3S1 (117879533): AP-3 complex subunit sigma-1 isoform X1 [K12399]
  AP4E1 (117883644): AP-4 complex subunit epsilon-1 isoform X1 [K12400]
  AP4B1 (117877481): AP-4 complex subunit beta-1 isoform X1 [K12401]
  AP4M1 (117869946): AP-4 complex subunit mu-1 [K12402]
  AP4S1 (117876477): AP-4 complex subunit sigma-1 isoform X1 [K12403]
  GGA1 (117880675): ADP-ribosylation factor-binding protein GGA1 [K12404]
  GGA2 (117883819): ADP-ribosylation factor-binding protein GGA2 isoform X1 [K12404]
  GGA3 (117887382): ADP-ribosylation factor-binding protein GGA3 isoform X1 [K12404]
  CTSA (117885711): lysosomal protective protein [K13289; EC 3.4.16.5]
  NPC2 (117876394): NPC intracellular cholesterol transporter 2 [K13443]
  SUMF1 (117881070): formylglycine-generating enzyme isoform X1 [K13444; EC 1.8.3.7]
  TPCN2 (117877046): two pore calcium channel protein 2 [K14077]
  SLC36A4 (117871223): proton-coupled amino acid transporter 4 [K14209]
  117881570: LOW QUALITY PROTEIN: proton-coupled amino acid transporter 1-like [K14209]
  ACP2 (117876925): lysosomal acid phosphatase isoform X1 [K14410; EC 3.1.3.2]
  SLC15A3 (117876001): solute carrier family 15 member 3 isoform X1 [K14638]
  SLC15A4 (117888130): solute carrier family 15 member 4 [K14638]
  SLC38A9 (117879183): sodium-coupled neutral amino acid transporter 9 isoform X1 [K14995]
  SLC29A1 (117874579): equilibrative nucleoside transporter 1 [K15014]
  SLC29A3 (117879980): equilibrative nucleoside transporter 3 [K15014]
  SLC29A2 (117880843): equilibrative nucleoside transporter 2 isoform X1 [K15014]
  TFEB (117875846): transcription factor EB [K15590]
  117882525: ras-related GTP-binding protein A isoform X1 [K16185]
  RRAGC (117868152): ras-related GTP-binding protein C [K16186]
  RRAGD (117875108): ras-related GTP-binding protein D isoform X1 [K16186]
  LAMTOR5 (117875935): ragulator complex protein LAMTOR5 isoform X1 [K16344]
  BLOC1S2 (117880810): biogenesis of lysosome-related organelles complex 1 subunit 2 [K16750]
  TPCN1 (117888273): two pore calcium channel protein 1 [K16896]
  VPS26B (117868561): vacuolar protein sorting-associated protein 26B [K18466]
  VPS26A (117880103): vacuolar protein sorting-associated protein 26A isoform X1 [K18466]
  VPS29 (117887928): vacuolar protein sorting-associated protein 29 isoform X1 [K18467]
  VPS35 (117886464): vacuolar protein sorting-associated protein 35 [K18468]
  AP5B1 (117880878): AP-5 complex subunit beta-1 [K19022]
  AP5M1 (117876398): AP-5 complex subunit mu-1 isoform X1 [K19023]
  AP5S1 (117878337): AP-5 complex subunit sigma-1 [K19024]
  AP5Z1 (117883968): AP-5 complex subunit zeta-1 isoform X1 [K19025]
  SPG11 (117884047): spatacsin [K19026]
  ZFYVE26 (117876876): zinc finger FYVE domain-containing protein 26 isoform X1 [K19027]
  LITAF (117883778): lipopolysaccharide-induced tumor necrosis factor-alpha factor [K19363]
  VPS13A (117879292): vacuolar protein sorting-associated protein 13A isoform X1 [K19525]
  VPS13C (117883944): vacuolar protein sorting-associated protein 13C isoform X1 [K19525]
  OSBPL1A (117873422): oxysterol-binding protein-related protein 1 [K20174]
  OSBPL2 (117885316): oxysterol-binding protein-related protein 2 isoform X1 [K20174]
  VPS16 (117878252): vacuolar protein sorting-associated protein 16 homolog [K20180]
  VPS18 (117876750): vacuolar protein sorting-associated protein 18 homolog [K20181]
  VPS33A (117888148): vacuolar protein sorting-associated protein 33A [K20182]
  VPS39 (117876779): vam6/Vps39-like protein isoform X1 [K20183]
  VPS41 (117872595): vacuolar protein sorting-associated protein 41 homolog [K20184]
  BLOC1S1 (117888989): biogenesis of lysosome-related organelles complex 1 subunit 1 [K20185]
  BLOC1S5 (117873192): biogenesis of lysosome-related organelles complex 1 subunit 5 [K20187]
  BLOC1S6 (117883952): biogenesis of lysosome-related organelles complex 1 subunit 6 isoform X1 [K20188]
  DTNBP1 (117873227): dysbindin isoform X1 [K20189]
  LAMTOR1 (117871346): ragulator complex protein LAMTOR1 [K20397]
  LAMTOR2 (117869805): ragulator complex protein LAMTOR2 [K20398]
  DEPTOR (117873777): DEP domain-containing mTOR-interacting protein isoform X1 [K20402]
  117873919: DEP domain-containing mTOR-interacting protein isoform X1 [K20402]
  117885347: DEP domain-containing mTOR-interacting protein-like isoform X1 [K20402]
  TTI1 (117886050): TELO2-interacting protein 1 homolog isoform X1 [K20403]
  OSBP (117876015): oxysterol-binding protein 1 isoform X1 [K20456]
  OSBPL3 (117872315): oxysterol-binding protein-related protein 3 isoform X1 [K20463]
  OSBPL6 (117884685): oxysterol-binding protein-related protein 6 isoform X1 [K20463]
  OSBPL5 (117877280): oxysterol-binding protein-related protein 5 isoform X1 [K20464]
  KXD1 (117868876): kxDL motif-containing protein 1 isoform X1 [K20818]
  BORCS5 (117884197): BLOC-1-related complex subunit 5 [K20819]
  117875112: BLOC-1-related complex subunit 6-like [K20820]
  BORCS6 (117876304): BLOC-1-related complex subunit 6 [K20820]
  BORCS7 (117880504): BLOC-1-related complex subunit 7 isoform X1 [K20821]
  BORCS8 (117868760): BLOC-1-related complex subunit 8 [K20822]
  SLC11A2 (117889286): natural resistance-associated macrophage protein 2 isoform X1 [K21398]
  FIG4 (117875037): phosphatidylinositol 3,5-bisphosphate 5-phosphatase [K22913; EC 3.1.3.-]
  PLEKHM1 (117869202): pleckstrin homology domain-containing family M member 1 isoform X1 [K23282]
  OSTM1 (117875053): osteopetrosis-associated transmembrane protein 1 isoform X1 [K23863]
  DMXL1 (117879326): dmX-like protein 1 isoform X1 [K24155]
  DMXL2 (117883699): dmX-like protein 2 isoform X1 [K24155]
  ROGDI (117884300): protein rogdi [K24628]
  WDR7 (117878949): WD repeat-containing protein 7 isoform X1 [K24738]
  TMEM175 (117878738): endosomal/lysosomal potassium channel TMEM175 [K24915]
  NCOA7 (117874964): nuclear receptor coactivator 7 isoform X1 [K25442]
  LYSET (117876180): transmembrane protein 251 [K26747]
  GPR155 (117884935): integral membrane protein GPR155 isoform X1 [K28455]
